One subsystem of Gut microbiome atlas model msp_0523, a genome-scale metabolic model of unclassified Alistipes (metagenomic species pangenome msp_0523): 3 reactions.
The model file names no subsystems; reactions are grouped by the subsystem or pathway that their identifiers have in BiGG, VMH, KEGG or MetaCyc, so a group may be only a fragment of its pathway.

1. rxn07804, EC 1.-.-.-
   2 NADPH + 2 H+ + Trinitrotoluene → H2O + 2 NADP + 4-Hydroxylamino-2,6-dinitrotoluene  (cytosol)

2. rxn07807, EC 1.-.-.-
   2 NADH + 2 H+ + Trinitrotoluene → H2O + 2 NAD + 4-Hydroxylamino-2,6-dinitrotoluene  (cytosol)

3. rxn07832, EC 1.-.-.-
   2 NADH + 2 H+ + Trinitrotoluene ⇌ H2O + 2 NAD + 2-Hydroxylamino-4,6-dinitrotoluene  (cytosol)

Subsystem: Nitrotoluene degradation